A KEGG organism pathway
Organism: Corynebacterium lehmanniae WGS1525
Projected from a reference pathway through KEGG orthologs, so not all of it need apply to this organism.
Only part of this genome's gene assignments is listed here.

Genes
atpA (ACF3NP_05165): F-type H+/Na+-transporting ATPase subunit alpha [K02111; EC 7.1.2.2, 7.2.2.1]
ppk2 (ACF3NP_06380): polyphosphate kinase [K22468; EC 2.7.4.34]
ppk2 (ACF3NP_12035): polyphosphate kinase [K22468; EC 2.7.4.34]

Name of this pathway: Oxidative phosphorylation - Corynebacterium lehmanniae WGS1525
KEGG pathway cleh00190
Class: Metabolism > Energy metabolism

Modules complete in this genome
F-type ATPase, prokaryotes and chloroplasts (M00157)
